Bacterial secretion system - Thermaerobacter composti
KEGG pathway tcp03070
Organism: Thermaerobacter composti (Prokaryotes > Bacteria > Clostridia > Thermaerobacter)
Projected from a reference pathway through KEGG orthologs, so not all of it need apply to this organism.
Only part of this genome's gene assignments is listed here.
Class: Environmental Information Processing > Membrane transport

Genes:
* secA (Q5761_00845): preprotein translocase subunit SecA [K03070; EC 7.4.2.8]
* secD (Q5761_06385): preprotein translocase subunit SecD [K03072]
* secE (Q5761_12010): preprotein translocase subunit SecE [K03073]
* secF (Q5761_06380): preprotein translocase subunit SecF [K03074]
* secG (Q5761_11625): preprotein translocase subunit SecG [K03075]
* secY (Q5761_11845): preprotein translocase subunit SecY [K03076]
* ffh (Q5761_04695): signal recognition particle protein [K03106; EC 3.6.5.4]
* ftsY (Q5761_04685): fused signal recognition particle receptor [K03110]
* tatC (Q5761_07025): sec-independent protein translocase protein TatC [K03118]
* yajC (Q5761_04200): preprotein translocase subunit YajC [K03210]
